# Sulfur metabolism - Bufo gargarizans (Asiatic toad)
KEGG pathway bgar00920
Organism: Bufo gargarizans (Asiatic toad) (Eukaryotes > Animals > Amphibians > Anura)
Projected from a reference pathway through KEGG orthologs, so not all of it need apply to this organism.
Class: Metabolism > Energy metabolism

Reactions:
- Sulfate <=> Adenylyl sulfate. ATP + Sulfate <=> Diphosphate + Adenylyl sulfate (R00529, EC 2.7.7.4). Catalysed by 3'-phosphoadenosine 5'-phosphosulfate synthase: PAPSS2 (122940848), PAPSS1 (122943396).
- Adenylyl sulfate => 3'-Phosphoadenylyl sulfate. ATP + Adenylyl sulfate <=> ADP + 3'-Phosphoadenylyl sulfate (R00509, EC 2.7.1.25). Catalysed by 3'-phosphoadenosine 5'-phosphosulfate synthase: PAPSS2, PAPSS1.
- 3'-Phosphoadenylyl sulfate => Adenylyl sulfate. 3'-Phosphoadenylyl sulfate + H2O <=> Adenylyl sulfate + Orthophosphate (R00508, EC 3.1.3.7). Catalysed by 3'(2'), 5'-bisphosphate nucleotidase: 122923212, BPNT1 (122934205); Golgi-resident PAP phosphatase: BPNT2 (122938787).
- Sulfite => Sulfate. Sulfite + Oxygen + H2O <=> Sulfate + Hydrogen peroxide (R00533, EC 1.8.3.1). Catalysed by sulfite oxidase: SUOX (122932672).
- Hydrogen sulfide => S-Sulfanylglutathione. Hydrogen sulfide + Glutathione + Quinone <=> S-Sulfanylglutathione + Hydroquinone (R11929, EC 1.8.5.8). Catalysed by eukaryotic sulfide quinone oxidoreductase: SQOR (122929631).
- S-Sulfanylglutathione => Sulfite. S-Sulfanylglutathione + Oxygen + H2O <=> Glutathione + Sulfite (R08678, EC 1.13.11.18). Catalysed by sulfur dioxygenase: 122924051, 122941254.
- Methanethiol => Hydrogen sulfide. Methanethiol + Oxygen + H2O <=> Hydrogen sulfide + Formaldehyde + Hydrogen peroxide (R01851, EC 1.8.3.4). Catalysed by methanethiol oxidase: 122924706, SELENBP1 (122924711).
- Thiosulfate => Sulfite. Thiosulfate + Cyanide ion <=> Sulfite + Thiocyanate (R01931, EC 2.8.1.1). Catalysed by thiosulfate/3-mercaptopyruvate sulfurtransferase: MPST (122943278), 122943485.
